EMBL GEMs Agarivorans albus MKT 106: NAD Metabolism
Organism: Agarivorans albus MKT 106
4 reactions and 2 genes.
The model file names no subsystems; reactions are grouped by the subsystem or pathway that their identifiers have in BiGG, VMH, KEGG or MetaCyc, so a group may be only a fragment of its pathway.

1. Nicotinamide ribonucleotide phosphohydrolase, EC 3.1.3.5
   H2O + NMN → Phosphate + N Ribosylnicotinamide C11H15N2O5  (cytosol)
   Genes: WP_016400477.1 or WP_016403617.1

2. Purine nucleoside phosphorylase, EC 2.4.2.1
   Phosphate + N Ribosylnicotinamide C11H15N2O5 ⇌ H+ + Nicotinamide + Alpha-D-Ribose 1-phosphate  (cytosol)

3. Nucleotide phosphatase, EC 2.4.2.1
   H+ + Nicotinate + Alpha-D-Ribose 1-phosphate → Phosphate + Nicotinate D-ribonucleoside  (cytosol)

4. Nicotinate D-ribonucleotide synthase (ATP), EC 2.7.1.173
   ATP + Nicotinate D-ribonucleoside → ADP + H+ + Nicotinate D-ribonucleotide  (cytosol)
   Genes: WP_016400477.1 or WP_016403617.1